Cell Envelope Biosynthesis in Imhoffiella purpurea AK35
Subsystem of EMBL GEMs Imhoffiella purpurea AK35, a genome-scale metabolic model of Imhoffiella purpurea AK35. It holds 105 reactions and 45 genes.
The model file names no subsystems; reactions are grouped by the subsystem or pathway that their identifiers have in BiGG, VMH, KEGG or MetaCyc, so a group may be only a fragment of its pathway.

- Acetoacetyl-ACP + H+ + NADPH <=> (3R)-3-Hydroxyacyl-[acyl-carrier protein] + NADP+ in the cytosol. 3-oxoacyl-[acyl-carrier-protein] reductase (n-C4:0) (EC 1.1.1.100), encoded by WP_043750179.1 or WP_043752988.1 or WP_043753125.1 or WP_043754933.1 or WP_043756248.1.
- (3R)-3-Hydroxyacyl-[acyl-carrier protein] => But-2-enoyl-[acyl-carrier protein] + H2O in the cytosol. 3-hydroxyacyl-[acyl-carrier-protein] dehydratase (n-C4:0) (EC 4.2.1.58), encoded by WP_043750196.1 or WP_043750206.1 or WP_043753614.1.
- But-2-enoyl-[acyl-carrier protein] + H+ + NADH => Butyryl-ACP (n-C4:0ACP) + NAD+ in the cytosol. Enoyl-[acyl-carrier-protein] reductase (NADH) (n-C4:0) (EC 2.3.1.-), encoded by WP_043749201.1.
- Butyryl-ACP (n-C4:0ACP) + H+ + Malonyl-[acyl-carrier protein] => 3-Oxohexanoyl-[acyl-carrier protein] + Acyl carrier protein + CO2 in the cytosol. 3-oxoacyl-[acyl-carrier-protein] synthase (n-C6:0) (EC 2.3.1.86), encoded by WP_043750367.1 or WP_043752994.1.
- 3-Oxohexanoyl-[acyl-carrier protein] + H+ + NADPH <=> (R)-3-Hydroxyhexanoyl-[acyl-carrier protein] + NADP+ in the cytosol. 3-oxoacyl-[acyl-carrier-protein] reductase (n-C6:0) (EC 2.3.1.86), encoded by WP_043750179.1 or WP_043752988.1 or WP_043753125.1 or WP_043754933.1 or WP_043756248.1.
- (R)-3-Hydroxyhexanoyl-[acyl-carrier protein] => H2O + Trans-Hex-2-enoyl-[acyl-carrier protein] in the cytosol. 3-hydroxyacyl-[acyl-carrier-protein] dehydratase (n-C6:0) (EC 4.2.1.59), encoded by WP_043750196.1 or WP_043750206.1 or WP_043753614.1.
- H+ + NADH + Trans-Hex-2-enoyl-[acyl-carrier protein] => Hexanoyl-ACP (n-C6:0ACP) + NAD+ in the cytosol. Enoyl-[acyl-carrier-protein] reductase (NADH) (n-C6:0) (EC 2.3.1.-), encoded by WP_043749201.1.
- H+ + Hexanoyl-ACP (n-C6:0ACP) + Malonyl-[acyl-carrier protein] => 3-Oxooctanoyl-[acyl-carrier protein] + Acyl carrier protein + CO2 in the cytosol. 3-oxoacyl-[acyl-carrier-protein] synthase (n-C8:0) (EC 2.3.1.86), encoded by WP_043750367.1 or WP_043752994.1.
- 3-Oxooctanoyl-[acyl-carrier protein] + H+ + NADPH <=> (R)-3-Hydroxyoctanoyl-[acyl-carrier protein] + NADP+ in the cytosol. 3-oxoacyl-[acyl-carrier-protein] reductase (n-C8:0) (EC 2.3.1.86), encoded by WP_043750179.1 or WP_043752988.1 or WP_043753125.1 or WP_043754933.1 or WP_043756248.1.
- (R)-3-Hydroxyoctanoyl-[acyl-carrier protein] => H2O + Trans-Oct-2-enoyl-[acyl-carrier protein] in the cytosol. 3-hydroxyacyl-[acyl-carrier-protein] dehydratase (n-C8:0) (EC 4.2.1.59), encoded by WP_043750196.1 or WP_043750206.1 or WP_043753614.1.
- H+ + NADH + Trans-Oct-2-enoyl-[acyl-carrier protein] => NAD+ + Octanoyl-ACP (n-C8:0ACP) in the cytosol. Enoyl-[acyl-carrier-protein] reductase (NADH) (n-C8:0) (EC 2.3.1.-), encoded by WP_043749201.1.
- H+ + Malonyl-[acyl-carrier protein] + Octanoyl-ACP (n-C8:0ACP) => 3-Oxodecanoyl-[acyl-carrier protein] + Acyl carrier protein + CO2 in the cytosol. 3-oxoacyl-[acyl-carrier-protein] synthase (n-C10:0) (EC 2.3.1.86), encoded by WP_043750367.1 or WP_043752994.1.
- 3-Oxodecanoyl-[acyl-carrier protein] + H+ + NADPH <=> (R)-3-Hydroxydecanoyl-[acyl-carrier protein] + NADP+ in the cytosol. 3-oxoacyl-[acyl-carrier-protein] reductase (n-C10:0) (EC 2.3.1.86), encoded by WP_043750179.1 or WP_043752988.1 or WP_043753125.1 or WP_043754933.1 or WP_043756248.1.
- (R)-3-Hydroxydecanoyl-[acyl-carrier protein] => H2O + Trans-Dec-2-enoyl-[acyl-carrier protein] in the cytosol. 3-hydroxyacyl-[acyl-carrier-protein] dehydratase (n-C10:0) (EC 4.2.1.59), encoded by WP_043750196.1 or WP_043750206.1 or WP_043753614.1.
- H+ + NADH + Trans-Dec-2-enoyl-[acyl-carrier protein] => Decanoyl-ACP (n-C10:0ACP) + NAD+ in the cytosol. Enoyl-[acyl-carrier-protein] reductase (NADH) (n-C10:0) (EC 2.3.1.-), encoded by WP_043749201.1.
- Decanoyl-ACP (n-C10:0ACP) + H+ + Malonyl-[acyl-carrier protein] => 3-Oxododecanoyl-[acyl-carrier protein] + Acyl carrier protein + CO2 in the cytosol. 3-oxoacyl-[acyl-carrier-protein] synthase (n-C12:0) (EC 2.3.1.86), encoded by WP_043750367.1 or WP_043752994.1.
- 3-Oxododecanoyl-[acyl-carrier protein] + H+ + NADPH <=> (R)-3-Hydroxydodecanoyl-[acyl-carrier protein] + NADP+ in the cytosol. 3-oxoacyl-[acyl-carrier-protein] reductase (n-C12:0) (EC 2.3.1.86), encoded by WP_043750179.1 or WP_043752988.1 or WP_043753125.1 or WP_043754933.1 or WP_043756248.1.
- (R)-3-Hydroxydodecanoyl-[acyl-carrier protein] => H2O + Trans-Dodec-2-enoyl-[acyl-carrier protein] in the cytosol. 3-hydroxyacyl-[acyl-carrier-protein] dehydratase (n-C12:0) (EC 4.2.1.59), encoded by WP_043750196.1 or WP_043750206.1 or WP_043753614.1.
- H+ + NADH + Trans-Dodec-2-enoyl-[acyl-carrier protein] => Dodecanoyl-ACP (n-C12:0ACP) + NAD+ in the cytosol. Enoyl-[acyl-carrier-protein] reductase (NADH) (n-C12:0) (EC 2.3.1.-), encoded by WP_043749201.1.
- Dodecanoyl-ACP (n-C12:0ACP) + H+ + Malonyl-[acyl-carrier protein] => 3-Oxotetradecanoyl-[acyl-carrier protein] + Acyl carrier protein + CO2 in the cytosol. 3-oxoacyl-[acyl-carrier-protein] synthase (n-C14:0) (EC 2.3.1.86), encoded by WP_043750367.1 or WP_043752994.1.
- 3-Oxotetradecanoyl-[acyl-carrier protein] + H+ + NADPH <=> (R)-3-Hydroxytetradecanoyl-[acyl-carrier protein] + NADP+ in the cytosol. 3-oxoacyl-[acyl-carrier-protein] reductase (n-C14:0) (EC 2.3.1.86), encoded by WP_043750179.1 or WP_043752988.1 or WP_043753125.1 or WP_043754933.1 or WP_043756248.1.
- (R)-3-Hydroxytetradecanoyl-[acyl-carrier protein] => H2O + Trans-Tetradec-2-enoyl-[acyl-carrier protein] in the cytosol. 3-hydroxyacyl-[acyl-carrier-protein] dehydratase (n-C14:0) (EC 4.2.1.59), encoded by WP_043750196.1 or WP_043750206.1 or WP_043753614.1.
- H+ + NADH + Trans-Tetradec-2-enoyl-[acyl-carrier protein] => Myristoyl-ACP (n-C14:0ACP) + NAD+ in the cytosol. Enoyl-[acyl-carrier-protein] reductase (NADH) (n-C14:0) (EC 2.3.1.-), encoded by WP_043749201.1.
- H+ + Malonyl-[acyl-carrier protein] + Myristoyl-ACP (n-C14:0ACP) => 3-Oxohexadecanoyl-[acyl-carrier protein] + Acyl carrier protein + CO2 in the cytosol. 3-oxoacyl-[acyl-carrier-protein] synthase (n-C16:0) (EC 2.3.1.86), encoded by WP_043750367.1 or WP_043752994.1.
- 3-Oxohexadecanoyl-[acyl-carrier protein] + H+ + NADPH <=> R-3-hydroxypalmitoyl-[acyl-carrier protein] + NADP+ in the cytosol. 3-oxoacyl-[acyl-carrier-protein] reductase (n-C16:0) (EC 2.3.1.86), encoded by WP_043750179.1 or WP_043752988.1 or WP_043753125.1 or WP_043754933.1 or WP_043756248.1.
- R-3-hydroxypalmitoyl-[acyl-carrier protein] => H2O + Trans-Hexadec-2-enoyl-[acyl-carrier protein] in the cytosol. 3-hydroxyacyl-[acyl-carrier-protein] dehydratase (n-C16:0) (EC 4.2.1.59), encoded by WP_043750196.1 or WP_043750206.1 or WP_043753614.1.
- H+ + NADH + Trans-Hexadec-2-enoyl-[acyl-carrier protein] => NAD+ + Palmitoyl-ACP (n-C16:0ACP) in the cytosol. Enoyl-[acyl-carrier-protein] reductase (NADH) (n-C16:0) (EC 1.3.1.9), encoded by WP_043749201.1.
- H+ + Malonyl-[acyl-carrier protein] + Palmitoyl-ACP (n-C16:0ACP) => 3-Oxooctadecanoyl-[acyl-carrier protein] + Acyl carrier protein + CO2 in the cytosol. 3-oxoacyl-[acyl-carrier-protein] synthase (n-C18:0) (EC 2.3.1.41), encoded by WP_043750367.1 or WP_043752994.1.
- 3-Oxooctadecanoyl-[acyl-carrier protein] + H+ + NADPH <=> (R)-3-Hydroxyoctadecanoyl-[acyl-carrier protein] + NADP+ in the cytosol. 3-oxoacyl-[acyl-carrier-protein] reductase (n-C18:0) (EC 1.1.1.100), encoded by WP_043750179.1 or WP_043752988.1 or WP_043753125.1 or WP_043754933.1 or WP_043756248.1.
- (R)-3-Hydroxyoctadecanoyl-[acyl-carrier protein] => H2O + Trans-octadec-2-enoyl-[acyl-carrier protein] in the cytosol. 3-hydroxyacyl-[acyl-carrier-protein] dehydratase (n-C18:0) (EC 4.2.1.61), encoded by WP_043750196.1 or WP_043750206.1 or WP_043753614.1.
- H+ + NADH + Trans-octadec-2-enoyl-[acyl-carrier protein] => NAD+ + Octadecanoyl-ACP (n-C18:0ACP) in the cytosol. Enoyl-[acyl-carrier-protein] reductase (NADH) (n-C18:0) (EC 1.3.1.9), encoded by WP_043749201.1.
- H+ + NADPH + Trans-octadec-2-enoyl-[acyl-carrier protein] => NADP+ + Octadecanoyl-ACP (n-C18:0ACP) in the cytosol. Enoyl-[acyl-carrier-protein] reductase (NADPH) (n-C18:0) (EC 1.3.1.10), encoded by WP_043749201.1.
- Acyl carrier protein + ATP + Tetradecanoate (n-C14:0) => AMP + Myristoyl-ACP (n-C14:0ACP) + Diphosphate in the cytosol. Acyl-[acyl-carrier-protein] synthetase (n-C14:0) (EC 6.2.1.20), encoded by WP_043747660.1.
- Acyl carrier protein + ATP + Tetradecenoate (n-C14:1) => AMP + Diphosphate + Cis-tetradec-7-enoyl-[acyl-carrier protein] (n-C14:1) in the cytosol. Acyl-[acyl-carrier-protein] synthetase  (n-C14:1) (EC 6.2.1.20), encoded by WP_043747660.1.
- H+ + Malonyl-[acyl-carrier protein] + Cis-tetradec-7-enoyl-[acyl-carrier protein] (n-C14:1) => 3-oxo-cis-palm-9-eoyl-[acyl-carrier protein] + Acyl carrier protein + CO2 in the cytosol. 3-oxoacyl-[acyl-carrier-protein] synthase (n-C16:1) (EC 2.3.1.41), encoded by WP_043750367.1.
- 3-oxo-cis-palm-9-eoyl-[acyl-carrier protein] + H+ + NADPH => (R)-3-hydroxy-cis-palm-9-eoyl-[acyl-carrier protein] + NADP+ in the cytosol. 3-oxoacyl-[acyl-carrier-protein] reductase (n-C16:1) (EC 1.1.1.100), encoded by WP_043750179.1 or WP_043752988.1 or WP_043753125.1 or WP_043754933.1 or WP_043756248.1.
- (R)-3-hydroxy-cis-palm-9-eoyl-[acyl-carrier protein] => H2O + Trans-3-cis-9-palmitoleoyl-[acyl-carrier protein] in the cytosol. 3-hydroxyacyl-[acyl-carrier-protein] dehydratase (n-C16:1) (EC 4.2.1.61), encoded by WP_043750196.1 or WP_043750206.1 or WP_043753614.1.
- H+ + NADH + Trans-3-cis-9-palmitoleoyl-[acyl-carrier protein] => Cis-hexadec-9-enoyl-[acyl-carrier protein] (n-C16:1) + NAD+ in the cytosol. Enoyl-[acyl-carrier-protein] reductase (NADH) (n-C16:1) (EC 1.3.1.9), encoded by WP_043749201.1.
- H+ + Cis-hexadec-9-enoyl-[acyl-carrier protein] (n-C16:1) + Malonyl-[acyl-carrier protein] => 3-oxo-cis-vacc-11-enoyl-[acyl-carrier protein] + Acyl carrier protein + CO2 in the cytosol. 3-oxoacyl-[acyl-carrier-protein] synthase (n-C18:1) (EC 2.3.1.179), encoded by WP_043750367.1 or WP_043752994.1.
- 3-oxo-cis-vacc-11-enoyl-[acyl-carrier protein] + H+ + NADPH => (R)-3-hydroxy-cis-vacc-11-enoyl-[acyl-carrier protein] + NADP+ in the cytosol. 3-oxoacyl-[acyl-carrier-protein] reductase (n-C18:1) (EC 1.1.1.100), encoded by WP_043750179.1 or WP_043752988.1 or WP_043753125.1 or WP_043754933.1 or WP_043756248.1.
- (R)-3-hydroxy-cis-vacc-11-enoyl-[acyl-carrier protein] => H2O + Trans-3-cis-11-vacceoyl-[acyl-carrier protein] in the cytosol. 3-hydroxyacyl-[acyl-carrier-protein] dehydratase (n-C18:1) (EC 4.2.1.61), encoded by WP_043750196.1 or WP_043750206.1 or WP_043753614.1.
- H+ + NADH + Trans-3-cis-11-vacceoyl-[acyl-carrier protein] => NAD+ + Cis-octadec-11-enoyl-[acyl-carrier protein] (n-C18:1) in the cytosol. Enoyl-[acyl-carrier-protein] reductase (NADH) (n-C18:1) (EC 1.3.1.9), encoded by WP_043749201.1.
- H+ + NADPH + Trans-3-cis-11-vacceoyl-[acyl-carrier protein] => NADP+ + Cis-octadec-11-enoyl-[acyl-carrier protein] (n-C18:1) in the cytosol. Enoyl-[acyl-carrier-protein] reductase (NADPH) (n-C18:1) (EC 1.3.1.10), encoded by WP_043749201.1.
- Acyl carrier protein + ATP + Hexadecanoate (n-C16:0) => AMP + Palmitoyl-ACP (n-C16:0ACP) + Diphosphate in the cytosol. Acyl-[acyl-carrier-protein] synthetase  (n-C16:0) (EC 6.2.1.20), encoded by WP_043747660.1.
- Acyl carrier protein + ATP + Hexadecenoate (n-C16:1) => AMP + Cis-hexadec-9-enoyl-[acyl-carrier protein] (n-C16:1) + Diphosphate in the cytosol. Acyl-[acyl-carrier-protein] synthetase  (n-C16:1), encoded by WP_043747660.1.
- Acyl carrier protein + ATP + Octadecenoate (n-C18:1) => AMP + Cis-octadec-11-enoyl-[acyl-carrier protein] (n-C18:1) + Diphosphate in the cytosol. Acyl-[acyl-carrier-protein] synthetase  (n-C18:1), encoded by WP_043747660.1.
- Acyl carrier protein + ATP + Octadecanoate (n-C18:0) => AMP + Octadecanoyl-ACP (n-C18:0ACP) + Diphosphate in the cytosol. Acyl-[acyl-carrier-protein] synthetase  (n-C18:0) (EC 6.2.1.20), encoded by WP_043747660.1.
- Acyl carrier protein + ATP + Dodecanoate (n-C12:0) => AMP + Dodecanoyl-ACP (n-C12:0ACP) + Diphosphate in the cytosol. Acyl-[acyl-carrier-protein] synthetase  (n-C12:0) (EC 6.2.1.), encoded by WP_043747660.1.
- Acyl carrier protein + ATP + Decanoate (n-C10:0) => AMP + Decanoyl-ACP (n-C10:0ACP) + Diphosphate in the cytosol. Acyl-[acyl-carrier-protein] synthetase  (n-C10:0) (EC 6.2.1.20), encoded by WP_043747660.1.
- Decanoyl-ACP (n-C10:0ACP) + H2O => Acyl carrier protein + Decanoate (n-C10:0) + H+ in the cytosol. Fatty-acyl-ACP hydrolase (EC 3.1.2.21), no gene assigned.
- Acyl carrier protein + ATP + Octanoate (n-C8:0) => AMP + Octanoyl-ACP (n-C8:0ACP) + Diphosphate in the cytosol. Acyl-[acyl-carrier-protein] synthetase  (n-C8:0) (EC 6.2.1.), encoded by WP_043747660.1.
- H2O + Octanoyl-ACP (n-C8:0ACP) => Acyl carrier protein + H+ + Octanoate (n-C8:0) in the cytosol. Fatty-acyl-ACP hydrolase (EC 3.1.2.21), no gene assigned.
- H+ + NADPH + Trans-3-cis-9-palmitoleoyl-[acyl-carrier protein] => Cis-hexadec-9-enoyl-[acyl-carrier protein] (n-C16:1) + NADP+ in the cytosol. Enoyl-[acyl-carrier-protein] reductase (NADPH) (n-C16:1) (EC 1.3.1.10), encoded by WP_043749201.1.
- H+ + NADPH + Trans-Hexadec-2-enoyl-[acyl-carrier protein] => NADP+ + Palmitoyl-ACP (n-C16:0ACP) in the cytosol. Enoyl-[acyl-carrier-protein] reductase (NADPH) (n-C16:0) (EC 1.3.1.10), encoded by WP_043749201.1.
- H+ + NADPH + Trans-Tetradec-2-enoyl-[acyl-carrier protein] => Myristoyl-ACP (n-C14:0ACP) + NADP+ in the cytosol. Enoyl-[acyl-carrier-protein] reductase (NADPH) (n-C14:0) (EC 2.3.1.86), encoded by WP_043749201.1.
- H+ + NADPH + Trans-Dodec-2-enoyl-[acyl-carrier protein] => Dodecanoyl-ACP (n-C12:0ACP) + NADP+ in the cytosol. Enoyl-[acyl-carrier-protein] reductase (NADPH) (n-C12:0) (EC 2.3.1.86), encoded by WP_043749201.1.
- H+ + NADPH + Trans-Dec-2-enoyl-[acyl-carrier protein] => Decanoyl-ACP (n-C10:0ACP) + NADP+ in the cytosol. Enoyl-[acyl-carrier-protein] reductase (NADPH) (n-C10:0) (EC 2.3.1.86), encoded by WP_043749201.1.
- Trans-Dec-2-enoyl-[acyl-carrier protein] <=> Cis-dec-3-enoyl-[acyl-carrier protein] (n-C10:1) in the cytosol. Trans-2-decenoyl-ACP isomerase, encoded by WP_043750196.1 or WP_043750206.1.
- Cis-dec-3-enoyl-[acyl-carrier protein] (n-C10:1) + H+ + Malonyl-[acyl-carrier protein] => 3-oxo-cis-dodec-5-enoyl-[acyl-carrier protein] + Acyl carrier protein + CO2 in the cytosol. 3-oxoacyl-[acyl-carrier-protein] synthase (n-C12:1) (EC 2.3.1.41), encoded by WP_043750367.1.
- 3-oxo-cis-dodec-5-enoyl-[acyl-carrier protein] + H+ + NADPH => (R)-3-hydroxy-cis-dodec-5-enoyl-[acyl-carrier protein] + NADP+ in the cytosol. 3-oxoacyl-[acyl-carrier-protein] reductase (n-C12:1) (EC 1.1.1.100), encoded by WP_043750179.1 or WP_043752988.1 or WP_043753125.1 or WP_043754933.1 or WP_043756248.1.
- (R)-3-hydroxy-cis-dodec-5-enoyl-[acyl-carrier protein] => H2O + Trans-3-cis-5-dodecenoyl-[acyl-carrier protein] in the cytosol. 3-hydroxyacyl-[acyl-carrier-protein] dehydratase (n-C12:1) (EC 4.2.1.61), encoded by WP_043750196.1 or WP_043750206.1 or WP_043753614.1.
- H+ + NADH + Trans-3-cis-5-dodecenoyl-[acyl-carrier protein] => Cis-dodec-5-enoyl-[acyl-carrier protein] (n-C12:1) + NAD+ in the cytosol. Enoyl-[acyl-carrier-protein] reductase (NADH) (n-C12:1) (EC 1.3.1.9), encoded by WP_043749201.1.
- Cis-dodec-5-enoyl-[acyl-carrier protein] (n-C12:1) + H+ + Malonyl-[acyl-carrier protein] => 3-oxo-cis-myristol-7-eoyl-[acyl-carrier protein] + Acyl carrier protein + CO2 in the cytosol. 3-oxoacyl-[acyl-carrier-protein] synthase (n-C14:1) (EC 2.3.1.41), encoded by WP_043750367.1.
- 3-oxo-cis-myristol-7-eoyl-[acyl-carrier protein] + H+ + NADPH => (R)-3-hydroxy-cis-myristol-7-eoyl-[acyl-carrier protein] + NADP+ in the cytosol. 3-oxoacyl-[acyl-carrier-protein] reductase (n-C14:1) (EC 1.1.1.100), encoded by WP_043750179.1 or WP_043752988.1 or WP_043753125.1 or WP_043754933.1 or WP_043756248.1.
- (R)-3-hydroxy-cis-myristol-7-eoyl-[acyl-carrier protein] => H2O + Trans-3-cis-7-myristoleoyl-[acyl-carrier protein] in the cytosol. 3-hydroxyacyl-[acyl-carrier-protein] dehydratase (n-C14:1) (EC 4.2.1.61), encoded by WP_043750196.1 or WP_043750206.1 or WP_043753614.1.
- H+ + NADH + Trans-3-cis-7-myristoleoyl-[acyl-carrier protein] => NAD+ + Cis-tetradec-7-enoyl-[acyl-carrier protein] (n-C14:1) in the cytosol. Enoyl-[acyl-carrier-protein] reductase (NADH) (n-C14:1) (EC 1.3.1.9), encoded by WP_043749201.1.
- H+ + NADPH + Trans-3-cis-7-myristoleoyl-[acyl-carrier protein] => NADP+ + Cis-tetradec-7-enoyl-[acyl-carrier protein] (n-C14:1) in the cytosol. Enoyl-[acyl-carrier-protein] reductase (NADPH) (n-C14:1) (EC 1.3.1.10), encoded by WP_043749201.1.
- H+ + NADPH + Trans-3-cis-5-dodecenoyl-[acyl-carrier protein] => Cis-dodec-5-enoyl-[acyl-carrier protein] (n-C12:1) + NADP+ in the cytosol. Enoyl-[acyl-carrier-protein] reductase (NADPH) (n-C12:1) (EC 1.3.1.10), encoded by WP_043749201.1.
- H+ + NADPH + Trans-Oct-2-enoyl-[acyl-carrier protein] => NADP+ + Octanoyl-ACP (n-C8:0ACP) in the cytosol. Enoyl-[acyl-carrier-protein] reductase (NADPH) (n-C8:0) (EC 2.3.1.86), encoded by WP_043749201.1.
- H+ + NADPH + Trans-Hex-2-enoyl-[acyl-carrier protein] => Hexanoyl-ACP (n-C6:0ACP) + NADP+ in the cytosol. Enoyl-[acyl-carrier-protein] reductase (NADPH) (n-C6:0) (EC 2.3.1.86), encoded by WP_043749201.1.
- But-2-enoyl-[acyl-carrier protein] + H+ + NADPH => Butyryl-ACP (n-C4:0ACP) + NADP+ in the cytosol. Enoyl-[acyl-carrier-protein] reductase (NADPH) (n-C4:0) (EC 2.3.1.86), encoded by WP_043749201.1.
- 2 D-Alanine + ATP <=> ADP + D-Alanyl-D-alanine + H+ + Phosphate in the cytosol. D-alanine-D-alanine ligase (reversible) (EC 6.3.2.4), encoded by WP_043752363.1.
- D-Alanyl-D-alanine + ATP + UDP-N-acetylmuramoyl-L-alanyl-D-gamma-glutamyl-meso-2,6-diaminopimelate => ADP + H+ + Phosphate + UDP-N-acetylmuramoyl-L-alanyl-D-glutamyl-meso-2,6-diaminopimeloyl-D-alanyl-D-alanine in the cytosol. UDP-N-acetylmuramoyl-L-alanyl-D-glutamyl-meso-2,6-diaminopimeloyl-D-alanyl-D-alanine synthetase (EC 6.3.2.10), encoded by WP_043752343.1.
- Undecaprenyl phosphate + UDP-N-acetylmuramoyl-L-alanyl-D-glutamyl-meso-2,6-diaminopimeloyl-D-alanyl-D-alanine => Undecaprenyl-diphospho-N-acetylmuramoyl-L-alanyl-D-glutamyl-meso-2,6-diaminopimeloyl-D-alanyl-D-alanine + UMP in the cytosol. Phospho-N-acetylmuramoyl-pentapeptide-transferase (meso-2,6-diaminopimelate) (EC 2.7.8.13), encoded by WP_043752349.1.
- UDP-N-acetyl-D-glucosamine + Undecaprenyl-diphospho-N-acetylmuramoyl-L-alanyl-D-glutamyl-meso-2,6-diaminopimeloyl-D-alanyl-D-alanine => H+ + Undecaprenyl-diphospho-N-acetylmuramoyl-(N-acetylglucosamine)-L-ala-D-glu-meso-2,6-diaminopimeloyl-D-ala-D-ala + UDP in the cytosol. UDP-N-acetylglucosamine-N-acetylmuramyl-(pentapeptide)pyrophosphoryl-undecaprenol N-acetylglucosamine transferase (EC 2.4.1.227), encoded by WP_043752354.1.
- Undecaprenyl-diphospho-N-acetylmuramoyl-(N-acetylglucosamine)-L-ala-D-glu-meso-2,6-diaminopimeloyl-D-ala-D-ala [cytosol] <=> Undecaprenyl-diphospho-N-acetylmuramoyl-(N-acetylglucosamine)-L-ala-D-glu-meso-2,6-diaminopimeloyl-D-ala-D-ala [extracellular space]. PBP substrate translocator, no gene assigned.
- H2O + Tetradecanoyl-CoA (n-C14:0CoA) => CoA + H+ + Tetradecanoate (n-C14:0) in the cytosol. Fatty-acid-CoA thioesterase (tetradecanoate) (EC 3.1.2.2), encoded by WP_043752503.1.
- H2O + Palmitoyl-CoA (n-C16:0CoA) => CoA + H+ + Hexadecanoate (n-C16:0) in the cytosol. Fatty-acid-CoA thioesterase (hexadecanoate) (EC 3.1.2.22), encoded by WP_043752503.1.
- H2O + Stearoyl-CoA (n-C18:0CoA) => CoA + H+ + Octadecanoate (n-C18:0) in the cytosol. Fatty-acid-CoA thioesterase (octadecanoate) (EC 3.1.2.2), no gene assigned.
- H2O + Octadecenoyl-CoA (n-C18:1CoA) => CoA + H+ + Octadecenoate (n-C18:1) in the cytosol. Fatty-acid-CoA thioesterase (octadecenoate), no gene assigned.
- ATP [cytosol] + CoA [cytosol] + H+ [periplasm] + Tetradecenoate (n-C14:1) [periplasm] => AMP [cytosol] + H+ [cytosol] + Diphosphate [cytosol] + Tetradecenoyl-CoA (n-C14:1CoA) [cytosol]. Fatty-acid-CoA ligase (tetradecenoate transport via vectoral Co-A coupling), no gene assigned.
- H2O + Tetradecenoyl-CoA (n-C14:1CoA) => CoA + H+ + Tetradecenoate (n-C14:1) in the cytosol. Fatty-acid-CoA thioesterase (tetradecenoate), no gene assigned.
- ATP [cytosol] + CoA [cytosol] + H+ [periplasm] + Hexadecenoate (n-C16:1) [periplasm] => AMP [cytosol] + H+ [cytosol] + Hexadecenoyl-CoA (n-C16:1CoA) [cytosol] + Diphosphate [cytosol]. Fatty-acid-CoA ligase (hexadecenoate transport via vectoral Co-A coupling), no gene assigned.
- H2O + Hexadecenoyl-CoA (n-C16:1CoA) => CoA + H+ + Hexadecenoate (n-C16:1) in the cytosol. Fatty-acid-CoA thioesterase (hexadecenoate), encoded by WP_043752503.1.
- Acetyl-CoA + D-Glucosamine 1-phosphate => N-Acetyl-D-glucosamine 1-phosphate + CoA + H+ in the cytosol. Glucosamine-1-phosphate N-acetyltransferase (EC 2.3.1.157), encoded by WP_043755872.1 or WP_043757525.1.
- N-Acetyl-D-glucosamine 1-phosphate + H+ + UTP => Diphosphate + UDP-N-acetyl-D-glucosamine in the cytosol. UDP-N-acetylglucosamine diphosphorylase (EC 2.7.7.23), encoded by WP_043755872.1 or WP_043757525.1.
- Phosphoenolpyruvate + UDP-N-acetyl-D-glucosamine => Phosphate + UDP-N-acetyl-3-O-(1-carboxyvinyl)-D-glucosamine in the cytosol. UDP-N-acetylglucosamine 1-carboxyvinyltransferase (EC 2.5.1.7), encoded by WP_043749996.1.
- H+ + NADPH + UDP-N-acetyl-3-O-(1-carboxyvinyl)-D-glucosamine => NADP+ + UDP-N-acetylmuramate in the cytosol. UDP-N-acetylenolpyruvoylglucosamine reductase (EC 1.3.1.98), encoded by WP_043752629.1.
- L-Alanine + ATP + UDP-N-acetylmuramate => ADP + H+ + Phosphate + UDP-N-acetylmuramoyl-L-alanine in the cytosol. UDP-N-acetylmuramoyl-L-alanine synthetase (EC 6.3.2.8), encoded by WP_043752357.1.
- ATP + D-Glutamate + UDP-N-acetylmuramoyl-L-alanine => ADP + H+ + Phosphate + UDP-N-acetylmuramoyl-L-alanyl-D-glutamate in the cytosol. UDP-N-acetylmuramoyl-L-alanyl-D-glutamate synthetase (EC 6.3.2.9), encoded by WP_052347961.1.
- Meso-2,6-Diaminoheptanedioate + ATP + UDP-N-acetylmuramoyl-L-alanyl-D-glutamate => ADP + H+ + Phosphate + UDP-N-acetylmuramoyl-L-alanyl-D-gamma-glutamyl-meso-2,6-diaminopimelate in the cytosol. UDP-N-acetylmuramoyl-L-alanyl-D-glutamyl-meso-2,6-diaminopimelate synthetase (EC 6.3.2.13), encoded by WP_043757534.1 or WP_052347960.1.
- DTTP + D-Glucose 1-phosphate + H+ => DTDPglucose + Diphosphate in the cytosol. Glucose-1-phosphate thymidylyltransferase (EC 2.7.7.24), encoded by WP_043749568.1 or WP_052347887.1 or WP_081763278.1.
- DTDPglucose => DTDP-4-dehydro-6-deoxy-D-glucose + H2O in the cytosol. DTDPglucose 4,6-dehydratase (EC 4.2.1.46), encoded by WP_043748780.1 or WP_043749571.1 or WP_052347755.1.
- DTDP-4-dehydro-6-deoxy-D-glucose => DTDP-4-dehydro-6-deoxy-L-mannose in the cytosol. DTDP-4-dehydrorhamnose 3,5-epimerase (EC 5.1.3.13), encoded by WP_043749566.1 or WP_081763279.1.
- DTDP-4-dehydro-6-deoxy-L-mannose + H+ + NADPH => DTDP-L-rhamnose + NADP+ in the cytosol. DTDP-4-dehydrorhamnose reductase (EC 1.1.1.133), encoded by WP_043749561.1.
- D-Glucose 1-phosphate + H+ + UTP => Diphosphate + UDPglucose in the cytosol. UTP-glucose-1-phosphate uridylyltransferase (irreversible) (EC 2.7.7.9), encoded by WP_043751119.1 or WP_043757525.1.
- H2O + 2 NAD+ + UDPglucose => 3 H+ + 2 NADH + UDP-D-glucuronate in the cytosol. UDPglucose 6-dehydrogenase (EC 1.1.1.22), encoded by WP_043751453.1.
- D-Fructose 6-phosphate + L-Glutamine => D-Glucosamine 6-phosphate + L-Glutamate in the cytosol. Glutamine-fructose-6-phosphate transaminase (EC 2.6.1.16), encoded by WP_043755871.1.
- D-Glucosamine 1-phosphate <=> D-Glucosamine 6-phosphate in the cytosol. Phosphoglucosamine mutase (EC 5.4.2.10), encoded by WP_043750729.1.
- D-Glutamate <=> L-Glutamate in the cytosol. Glutamate racemase (EC 5.1.1.3), encoded by WP_043757558.1.
- H2O + 1D-myo-Inositol 1-phosphate => Myo-Inositol + Phosphate in the cytosol. Myo-inositol 1-phosphatase (EC 3.1.3.25), encoded by WP_043757744.1.
- H2O + Undecaprenyl diphosphate => H+ + Phosphate + Undecaprenyl phosphate in the cytosol. Undecaprenyl-diphosphatase, encoded by WP_043752300.1 or WP_043755362.1 or WP_043755797.1.
- Undecaprenyl phosphate + Uridine 5''-diphospho-{beta}-4-deoxy-4-amino-L-arabinose => Undecaprenyl phosphate-4-amino-4-deoxy-L-arabinose + UDP in the cytosol. Undecaprenyl phosphate 4-amino-4-deoxy L-arabinose synthase, encoded by WP_081763364.1.
- GDP-D-mannose + H2O => GMP + 2 H+ + D-Mannose 1-phosphate in the cytosol. GDP-mannose phyrophosphatase (EC 3.6.1.21), no gene assigned.
- GDP + H+ + D-Mannose 1-phosphate => GDP-D-mannose + Phosphate in the cytosol. Mannose-1-phosphate guanylyltransferase (GDP) (EC 2.7.7.22), encoded by WP_043751112.1 or WP_043757525.1.